Ubiquinone biosynthesis in Nitrincola iocasae

Class: Cofactor biosynthesis. Proteins placed by automatic annotation (unreviewed entries).

Member: chorismate lyase (EC 4.1.3.40). Genes: ubiC (F5I99_18240, A0A5J6LIR0)
  chorismate = 4-hydroxybenzoate + pyruvate [RHEA:16505]
Member: 4-hydroxybenzoate polyprenyltransferase (EC 2.5.1.39). Genes: ubiA (F5I99_18245, A0A5J6LI77)
  all-trans-octaprenyl diphosphate + 4-hydroxybenzoate = 4-hydroxy-3-(all-trans-octaprenyl)benzoate + diphosphate [RHEA:27782]
Member: 2-methoxy-6-polyprenyl-1,4-benzoquinol methylase (EC 2.1.1.201); demethylmenaquinone methyltransferase (EC 2.1.1.163). Genes: ubiE (F5I99_16460, A0A5J6LI10)
  a 2-methoxy-6-(all-trans-polyprenyl)benzene-1,4-diol + S-adenosyl-L-methionine = a 5-methoxy-2-methyl-3-(all-trans-polyprenyl)benzene-1,4-diol + S-adenosyl-L-homocysteine + H(+) [RHEA:28286]
  a 2-demethylmenaquinol + S-adenosyl-L-methionine = a menaquinol + S-adenosyl-L-homocysteine + H(+) [RHEA:42640]
Member: 4-hydroxy-3-polyprenylbenzoate decarboxylase (EC 4.1.1.98). Genes: ubiD (F5I99_00965, A0A5J6LA82)
  a 4-hydroxy-3-(all-trans-polyprenyl)benzoate + H(+) = a 2-(all-trans-polyprenyl)phenol + CO2 [RHEA:41680]
Member: 3-demethylubiquinol 3-O-methyltransferase (EC 2.1.1.64); 2-polyprenyl-6-hydroxyphenol methylase (EC 2.1.1.222). Genes: ubiG (F5I99_03825, A0A5J6LAM5)
  a 3-demethylubiquinol + S-adenosyl-L-methionine = a ubiquinol + S-adenosyl-L-homocysteine + H(+) [RHEA:44380]
  a 3-(all-trans-polyprenyl)benzene-1,2-diol + S-adenosyl-L-methionine = a 2-methoxy-6-(all-trans-polyprenyl)phenol + S-adenosyl-L-homocysteine + H(+) [RHEA:31411]
Other members. Genes: F5I99_01045 (A0A5J6L9L2), ubiH (F5I99_01040, A0A5J6L9Y7), F5I99_09650 (A0A5J6LE03), ubiT (F5I99_14285, A0A5J6LGT9), ubiU (F5I99_14340, A0A5J6LGU1), ubiV (F5I99_14335, A0A5J6LGU8), ubiK (F5I99_17640, A0A5J6LHQ9), ubiJ (F5I99_16465, A0A5J6LHU7), ubiB (F5I99_17915, A0A5J6LI21)
